A KEGG organism pathway
Organism: Camelus ferus (Wild Bactrian camel) (Eukaryotes > Animals > Mammals > Artiodactyla)
Projected from a reference pathway through KEGG orthologs, so not all of it need apply to this organism.

[Interactions and regulation (reference wiring, genes placed by orthology)]
- LYN phosphorylates CD79A, CD79B, BTK, SYK/102521769 [SYK] and CD19.
- LYN activates DAPP1 by phosphorylation.
- LYN activates BANK1.
- SYK/102521769 [SYK] phosphorylates BLNK and PLCG2.
- SYK/102521769 [SYK] activates PIK3AP1 by phosphorylation.
- BLNK binds BTK and GRB2.
- BTK phosphorylates PLCG2.
- PLCG2 binds BLNK.
- PLCG2 is linked to RASGRP3 and PRKCB via Diacylglycerol.
- PLCG2 activates D-myo-Inositol 1,4,5-trisphosphate.
- PRKCB activates CARD11 by phosphorylation.
- RASGRP3 activates HRAS/KRAS/NRAS.
- HRAS/KRAS/NRAS acts indirectly on FOS/JUN.
- HRAS/KRAS/NRAS activates RAF1.
- RAF1 activates MAP2K1/MAP2K2 by phosphorylation.
- MAP2K1/MAP2K2 activates MAPK1/MAPK3 by phosphorylation.
- MAPK1/MAPK3 activates FOS/JUN by phosphorylation.
- GRB2 binds SOS1/SOS2.
- SOS1/SOS2 activates RASGRP3.
- PIK3AP1 binds PIK3CD group (PIK3CD, PIK3CB, PIK3CA, PIK3R2, PIK3R1, 102505690 [PIK3R1_2_3]).
- PIK3CD group is linked to AKT2 group (AKT2, AKT3, AKT1, 102519101 [AKT]) via Phosphatidylinositol-3,4,5-trisphosphate.
- AKT2 group inhibits GSK3B by phosphorylation.
- AKT2 group phosphorylates the complex of IKBKB + IKBKG + CHUK.
- DAPP1 activates RAC1/RAC2/RAC3.
- BANK1 binds PLCG2.
- CD19 activates PIK3CD group and VAV2/VAV1/VAV3.
- PTPN6 binds 102511408 [LILR] group (102511408 [LILR], 102513032 [LILR], 102514167 [LILR], 102514254 [LILR], 106731079 [LILR], 116666008 [LILR], 116666015 [LILR]), CD22 and CD72.
- PTPN6 inhibits BTK and SYK/102521769 [SYK] by dephosphorylation.
- BLK binds BANK1.
- BLK activates PLCG2 by phosphorylation.
- VAV2/VAV1/VAV3 binds BLNK.
- VAV2/VAV1/VAV3 activates RAC1/RAC2/RAC3.
- Calcium cation activates PPP3CA group (PPP3CA, PPP3CB, PPP3CC, PPP3R2, PPP3R1).
- PPP3CA group dephosphorylates NFATC2/NFATC1/NFATC3.
- INPP5D/INPPL1 binds 102516047 [FCGR2B].
- INPP5D/INPPL1 inhibits Phosphatidylinositol-3,4,5-trisphosphate by dephosphorylation.
- The complex of MALT1 + BCL10 + CARD11 activates IKBKG by ubiquitination.
- IKBKB phosphorylates NFKBIB/NFKBIA/NFKBIE.
- NFKBIB/NFKBIA/NFKBIE dissociates from NFKB1/RELA.

[Genes]
- PIK3CD (102518643): LOW QUALITY PROTEIN: phosphatidylinositol 4,5-bisphosphate 3-kinase catalytic subunit delta isoform [K00922; EC 2.7.1.153]
- PIK3CB (102519994): phosphatidylinositol 4,5-bisphosphate 3-kinase catalytic subunit beta isoform [K00922; EC 2.7.1.153]
- PIK3CA (102523502): phosphatidylinositol 4,5-bisphosphate 3-kinase catalytic subunit alpha isoform [K00922; EC 2.7.1.153]
- NFKB1 (102505905): nuclear factor NF-kappa-B p105 subunit isoform X1 [K02580]
- NFKBIB (102520899): NF-kappa-B inhibitor beta [K02581]
- 102505690: phosphoinositide-3-kinase regulatory subunit alpha/beta/delta [K02649]
- PIK3R2 (102513205): phosphatidylinositol 3-kinase regulatory subunit beta isoform X1 [K02649]
- PIK3R1 (102520923): phosphatidylinositol 3-kinase regulatory subunit alpha isoform X2 [K02649]
- HRAS (102524334): GTPase HRas isoform X1 [K02833]
- GSK3B (102504696): glycogen synthase kinase-3 beta isoform X1 [K03083; EC 2.7.11.26]
- INPP5D (102506956): phosphatidylinositol 3,4,5-trisphosphate 5-phosphatase 1 [K03084; EC 3.1.3.86]
- SOS1 (102507247): son of sevenless homolog 1 isoform X1 [K03099]
- SOS2 (102517014): son of sevenless homolog 2 [K03099]
- CR2 (102510063): complement receptor type 2 isoform X1 [K04012]
- PPP3CA (102505131): serine/threonine-protein phosphatase 2B catalytic subunit alpha isoform isoform X1 [K04348; EC 3.1.3.16]
- PPP3CB (102513924): serine/threonine-protein phosphatase 2B catalytic subunit beta isoform isoform X1 [K04348; EC 3.1.3.16]
- PPP3CC (102515660): serine/threonine-protein phosphatase 2B catalytic subunit gamma isoform isoform X1 [K04348; EC 3.1.3.16]
- GRB2 (102515306): growth factor receptor-bound protein 2 [K04364]
- RAF1 (102517521): RAF proto-oncogene serine/threonine-protein kinase isoform X1 [K04366; EC 2.7.11.1]
- MAP2K1 (102515937): dual specificity mitogen-activated protein kinase kinase 1 [K04368; EC 2.7.12.2]
- MAP2K2 (102511209): dual specificity mitogen-activated protein kinase kinase 2 isoform X1 [K04369; EC 2.7.12.2]
- MAPK1 (102517586): mitogen-activated protein kinase 1 [K04371; EC 2.7.11.24]
- MAPK3 (102521659): mitogen-activated protein kinase 3 [K04371; EC 2.7.11.24]
- FOS (102519397): proto-oncogene c-Fos [K04379]
- RAC1 (102516893): ras-related C3 botulinum toxin substrate 1 isoform X1 [K04392]
- NFATC1 (102523589): nuclear factor of activated T-cells, cytoplasmic 1 isoform X1 [K04446]
- JUN (102516943): transcription factor AP-1 [K04448]
- AKT2 (102503460): RAC-beta serine/threonine-protein kinase isoform X1 [K04456; EC 2.7.11.1]
- AKT3 (102515350): RAC-gamma serine/threonine-protein kinase isoform X1 [K04456; EC 2.7.11.1]
- 102519101: RAC-gamma serine\/threonine-protein kinase-like [K04456; EC 2.7.11.1]
- AKT1 (106729149): LOW QUALITY PROTEIN: RAC-alpha serine/threonine-protein kinase [K04456; EC 2.7.11.1]
- CHUK (102503497): inhibitor of nuclear factor kappa-B kinase subunit alpha isoform X1 [K04467; EC 2.7.11.10]
- NFKBIA (102519409): NF-kappa-B inhibitor alpha [K04734]
- RELA (102506204): transcription factor p65 isoform X1 [K04735]
- PTPN6 (102513195): tyrosine-protein phosphatase non-receptor type 6 isoform X1 [K05697; EC 3.1.3.48]
- VAV2 (102509705): guanine nucleotide exchange factor VAV2 isoform X1 [K05730]
- VAV1 (102511438): proto-oncogene vav [K05730]
- VAV3 (102518740): LOW QUALITY PROTEIN: guanine nucleotide exchange factor VAV3 [K05730]
- LYN (102515625): tyrosine-protein kinase Lyn isoform X2 [K05854; EC 2.7.10.2]
- SYK (102504839): tyrosine-protein kinase SYK isoform X1 [K05855; EC 2.7.10.2]
- 102521769: LOW QUALITY PROTEIN: tyrosine-protein kinase SYK-like [K05855; EC 2.7.10.2]
- PLCG2 (102514470): 1-phosphatidylinositol 4,5-bisphosphate phosphodiesterase gamma-2 isoform X1 [K05859; EC 3.1.4.11]
- NFKBIE (102517324): NF-kappa-B inhibitor epsilon [K05872]
- PPP3R2 (106729683): calcineurin subunit B type 2 [K06268]
- PPP3R1 (116669020): calcineurin subunit B type 1 [K06268]
- CD19 (102506736): LOW QUALITY PROTEIN: B-lymphocyte antigen CD19 [K06465]
- CD22 (102523929): B-cell receptor CD22 isoform X3 [K06467]
- CD72 (102509929): B-cell differentiation antigen CD72 isoform X1 [K06504]
- CD79A (102517490): B-cell antigen receptor complex-associated protein alpha chain isoform X2 [K06506]
- CD79B (102518331): B-cell antigen receptor complex-associated protein beta chain isoform X1 [K06507]
- CD81 (116666551): CD81 antigen [K06508]
- 102511408: leukocyte immunoglobulin-like receptor subfamily B member 2 isoform X4 [K06512]
- 102513032: leukocyte immunoglobulin-like receptor subfamily A member 6 isoform X1 [K06512]
- 102514167: leukocyte immunoglobulin-like receptor subfamily B member 2 isoform X1 [K06512]
- 102514254: leukocyte immunoglobulin-like receptor subfamily A member 5 isoform X1 [K06512]
- 106731079: leukocyte immunoglobulin-like receptor subfamily A member 6 isoform X1 [K06512]
- 116666008: leukocyte immunoglobulin-like receptor subfamily B member 4 isoform X1 [K06512]
- 116666015: leukocyte immunoglobulin-like receptor subfamily A member 6 isoform X1 [K06512]
- IKBKB (102508142): inhibitor of nuclear factor kappa-B kinase subunit beta [K07209; EC 2.7.11.10]
- IKBKG (102519782): NF-kappa-B essential modulator isoform X1 [K07210]
- CARD11 (102524258): caspase recruitment domain-containing protein 11 [K07367]
- BCL10 (102523192): B-cell CLL/lymphoma 10 [K07368]
- MALT1 (102521619): LOW QUALITY PROTEIN: mucosa-associated lymphoid tissue lymphoma translocation protein 1 [K07369; EC 3.4.22.-]
- BTK (102521853): tyrosine-protein kinase BTK [K07370; EC 2.7.10.2]
- BLNK (102504533): B-cell linker protein [K07371]
- KRAS (102516372): GTPase KRas isoform X1 [K07827]
- NRAS (102509562): GTPase NRas [K07828]
- RAC2 (102519112): ras-related C3 botulinum toxin substrate 2 isoform X1 [K07860]
- RAC3 (102508710): ras-related C3 botulinum toxin substrate 3 isoform X1 [K07861]
- BLK (102520055): tyrosine-protein kinase Blk [K08890; EC 2.7.10.2]
- DAPP1 (102517258): dual adapter for phosphotyrosine and 3-phosphotyrosine and 3-phosphoinositide [K12229]
- PIK3AP1 (102505471): phosphoinositide 3-kinase adapter protein 1 [K12230]
- RASGRP3 (102506193): ras guanyl-releasing protein 3 isoform X1 [K12362]
- 102516047: low affinity immunoglobulin gamma Fc region receptor II-b isoform X1 [K12560]
- INPPL1 (102509164): phosphatidylinositol 3,4,5-trisphosphate 5-phosphatase 2 isoform X1 [K15909; EC 3.1.3.86]
- NFATC2 (102521501): nuclear factor of activated T-cells, cytoplasmic 2 isoform X1 [K17332]
- NFATC3 (102514634): nuclear factor of activated T-cells, cytoplasmic 3 isoform X1 [K17333]
- PRKCB (102511859): protein kinase C beta type isoform X1 [K19662; EC 2.7.11.13]
- 102522622: interferon-induced transmembrane protein 1 [K19831]
- BANK1 (102505388): B-cell scaffold protein with ankyrin repeats [K26239]

Name of this pathway: B cell receptor signaling pathway - Camelus ferus (Wild Bactrian camel)
KEGG pathway cfr04662
Class: Organismal Systems > Immune system
